Oxidative phosphorylation in Sitta europaea

Class: Energy metabolism. Proteins placed by automatic annotation (unreviewed entries).

Other members. Genes: Cox4i1 (SITEUR_R01177, A0A7L1UTL8), Cox6a1 (SITEUR_R06869, A0A7L1UUT7), Cox7b (SITEUR_R11606, A0A7L1V553), Cox7c (SITEUR_R02836, A0A7L1VI78), Cox5a (SITEUR_R03232, A0A7L1VQC1)
